Organism: Zymobacter palmae IAM14233, genome GCF_003610015.1 (Gammaproteobacteria); 11 of 11 orthologous groups of one pathway present.

- MurA, UDP-N-acetylglucosamine enolpyruvyl transferase (COG0766; EC 2.5.1.7): ZBT109_RS10395 (WP_027705907.1, 418 aa)
  phosphoenolpyruvate + UDP-N-acetyl-alpha-D-glucosamine = UDP-N-acetyl-3-O-(1-carboxyvinyl)-alpha-D-glucosamine + phosphate
- MurB, UDP-N-acetylmuramate dehydrogenase (COG0812; 1.3.1.98): ZBT109_RS09350 (WP_027705160.1, 335 aa)
  UDP-N-acetyl-alpha-D-muramate + NADP(+) = UDP-N-acetyl-3-O-(1-carboxyvinyl)-alpha-D-glucosamine + NADPH + H(+)
- MurC, UDP-N-acetylmuramate-alanine ligase (COG0773; EC 6.3.2.8): ZBT109_RS04305 (WP_051523869.1, 469 aa), ZBT109_RS06930 (WP_027705767.1, 465 aa)
  UDP-N-acetyl-alpha-D-muramate + L-alanine + ATP = UDP-N-acetyl-alpha-D-muramoyl-L-alanine + ADP + phosphate + H(+)
- MurD, UDP-N-acetylmuramoylalanine-D-glutamate ligase (COG0771; EC 6.3.2.9): ZBT109_RS04290 (WP_027705328.1, 454 aa)
  UDP-N-acetyl-alpha-D-muramoyl-L-alanine + D-glutamate + ATP = UDP-N-acetyl-alpha-D-muramoyl-L-alanyl-D-glutamate + ADP + phosphate + H(+)
- MurE, UDP-N-acetylmuramyl tripeptide synthase (COG0769; EC 6.3.2.13): ZBT109_RS04275 (WP_120185331.1, 501 aa)
  UDP-N-acetyl-alpha-D-muramoyl-L-alanyl-D-glutamate + meso-2,6-diaminopimelate + ATP = UDP-N-acetyl-alpha-D-muramoyl-L-alanyl-gamma-D-glutamyl-meso-2,6-diaminopimelate + ADP + phosphate + H(+)
- MurF, UDP-N-acetylmuramyl pentapeptide synthase (COG0770; EC 6.3.2.10): ZBT109_RS04280 (WP_232012865.1, 456 aa)
  UDP-N-acetyl-alpha-D-muramoyl-L-alanyl-gamma-D-glutamyl-L-lysine + D-alanyl-D-alanine + ATP = UDP-N-acetyl-alpha-D-muramoyl-L-alanyl-gamma-D-glutamyl-L-lysyl-D-alanyl-D-alanine + ADP + phosphate + H(+)
- Rfe, UDP-N-acetylmuramyl pentapeptide phosphotransferase/UDP-N-acetylglucosamine-1-phosphate transferase (COG0472; EC 2.7.8.13): ZBT109_RS04285 (WP_027705327.1, 373 aa)
  UDP-N-acetyl-alpha-D-muramoyl-L-alanyl-gamma-D-glutamyl-L-lysyl-D-alanyl-D-alanine + di-trans,octa-cis-undecaprenyl phosphate = Mur2Ac(oyl-L-Ala-gamma-D-Glu-L-Lys-D-Ala-D-Ala)-di-trans,octa-cis-undecaprenyl diphosphate + UMP
- MurG, UDP-N-acetylglucosamine:LPS N-acetylglucosamine transferase (COG0707; EC 2.4.1.227): ZBT109_RS04300 (WP_027705330.1, 356 aa)
  Mur2Ac(oyl-L-Ala-gamma-D-Glu-L-Lys-D-Ala-D-Ala)-di-trans,octa-cis-undecaprenyl diphosphate + UDP-N-acetyl-alpha-D-glucosamine = beta-D-GlcNAc-(1->4)-Mur2Ac(oyl-L-Ala-gamma-D-Glu-L-Lys-D-Ala-D-Ala)-di-trans,octa-cis-undecaprenyl diphosphate + UDP + H(+)
- MurI, Glutamate racemase (COG0796; EC 5.1.1.3): ZBT109_RS02695 (WP_027704909.1, 277 aa)
  L-glutamate = D-glutamate
- DdlA, D-alanine-D-alanine ligase (COG1181; EC 6.3.2.4): ZBT109_RS04310 (WP_027705332.1, 318 aa)
  2 D-alanine + ATP = D-alanyl-D-alanine + ADP + phosphate + H(+)
- Alr, Alanine racemase (COG0787; EC 5.1.1.1): ZBT109_RS09985 (WP_027704730.1, 373 aa)
  L-alanine = D-alanine

Pathway or system: Mureine biosynthesis.
